A KEGG organism pathway
Organism: Laccaria bicolor (Eukaryotes > Fungi > Basidiomycetes > Agaricomycetes)
Genes are placed on KEGG's reference pathway by orthology. The organism may not use every step.

## Reaction sequence 1
Step 1: Pyruvate => (S)-2-Acetolactate. (S)-2-Acetolactate + CO2 <=> 2 Pyruvate (R00226, EC 2.2.1.6). Catalysed by acetolactate synthase I/II/III large subunit: LACBIDRAFT_191581; acetolactate synthase I/III small subunit: LACBIDRAFT_184682.
Step 2: (S)-2-Acetolactate <=> 3-Hydroxy-3-methyl-2-oxobutanoic acid (R05071, EC 1.1.1.86). Catalysed by ketol-acid reductoisomerase: LACBIDRAFT_190413.
Step 3: 3-Hydroxy-3-methyl-2-oxobutanoic acid <=> (R)-2,3-Dihydroxy-3-methylbutanoate. (R)-2,3-Dihydroxy-3-methylbutanoate + NADP+ <=> 3-Hydroxy-3-methyl-2-oxobutanoic acid + NADPH + H+ (R04440, EC 1.1.1.86). Catalysed by ketol-acid reductoisomerase: LACBIDRAFT_190413.
- Alternative to steps 2-3: (S)-2-Acetolactate => (R)-2,3-Dihydroxy-3-methylbutanoate. (R)-2,3-Dihydroxy-3-methylbutanoate + NADP+ <=> (S)-2-Acetolactate + NADPH + H+ (R04439, EC 1.1.1.86). Catalysed by ketol-acid reductoisomerase: LACBIDRAFT_190413.
Step 4: (R)-2,3-Dihydroxy-3-methylbutanoate => 3-Methyl-2-oxobutanoic acid. (R)-2,3-Dihydroxy-3-methylbutanoate <=> 3-Methyl-2-oxobutanoic acid + H2O (R04441, EC 4.2.1.9). Catalysed by dihydroxy-acid dehydratase: LACBIDRAFT_177029, LACBIDRAFT_313745.
Step 5: 3-Methyl-2-oxobutanoic acid => L-Valine. L-Valine + 2-Oxoglutarate <=> 3-Methyl-2-oxobutanoic acid + L-Glutamate (R01214, EC 2.6.1.42). Catalysed by branched-chain amino acid aminotransferase: LACBIDRAFT_181461, LACBIDRAFT_303988.
Step 6: New starting compound: 2-Oxobutanoate => (S)-2-Aceto-2-hydroxybutanoate. Pyruvate + 2-Oxobutanoate <=> (S)-2-Aceto-2-hydroxybutanoate + CO2 (R08648, EC 2.2.1.6). Catalysed by acetolactate synthase I/II/III large subunit: LACBIDRAFT_191581; acetolactate synthase I/III small subunit: LACBIDRAFT_184682.
Step 7: (S)-2-Aceto-2-hydroxybutanoate <=> (R)-3-Hydroxy-3-methyl-2-oxopentanoate (R05069, EC 1.1.1.86). Catalysed by ketol-acid reductoisomerase: LACBIDRAFT_190413.
Step 8: (R)-3-Hydroxy-3-methyl-2-oxopentanoate <=> (R)-2,3-Dihydroxy-3-methylpentanoate. (R)-2,3-Dihydroxy-3-methylpentanoate + NADP+ <=> (R)-3-Hydroxy-3-methyl-2-oxopentanoate + NADPH + H+ (R05068, EC 1.1.1.86). Catalysed by ketol-acid reductoisomerase: LACBIDRAFT_190413.
Step 9: (R)-2,3-Dihydroxy-3-methylpentanoate => (S)-3-Methyl-2-oxopentanoic acid. (R)-2,3-Dihydroxy-3-methylpentanoate <=> (S)-3-Methyl-2-oxopentanoic acid + H2O (R05070, EC 4.2.1.9). Catalysed by dihydroxy-acid dehydratase: LACBIDRAFT_177029, LACBIDRAFT_313745.
Step 10: (S)-3-Methyl-2-oxopentanoic acid => L-Isoleucine. L-Isoleucine + 2-Oxoglutarate <=> (S)-3-Methyl-2-oxopentanoic acid + L-Glutamate (R02199, EC 2.6.1.42). Catalysed by branched-chain amino acid aminotransferase: LACBIDRAFT_181461, LACBIDRAFT_303988.

## Reaction sequence 2
Step 1: 3-Methyl-2-oxobutanoic acid + Acetyl-CoA => alpha-Isopropylmalate. alpha-Isopropylmalate + CoA <=> Acetyl-CoA + 3-Methyl-2-oxobutanoic acid + H2O (R01213, EC 2.3.3.13). Catalysed by 2-isopropylmalate synthase: LACBIDRAFT_244298.
Step 2: alpha-Isopropylmalate <=> (2R,3S)-3-Isopropylmalate. alpha-Isopropylmalate <=> 2-Isopropylmaleate + H2O (R03968, EC 4.2.1.33). Catalysed by 3-isopropylmalate dehydratase: LACBIDRAFT_292982. Then: (2R,3S)-3-Isopropylmalate <=> 2-Isopropylmaleate + H2O (R04001, EC 4.2.1.33). Catalysed by 3-isopropylmalate dehydratase: LACBIDRAFT_292982.
Step 3: (2R,3S)-3-Isopropylmalate => 4-Methyl-2-oxopentanoate. (2R,3S)-3-Isopropylmalate + NAD+ <=> (2S)-2-Isopropyl-3-oxosuccinate + NADH + H+ (R04426, EC 1.1.1.85). Catalysed by 3-isopropylmalate dehydrogenase: LACBIDRAFT_231016. Then: 4-Methyl-2-oxopentanoate + CO2 <=> (2S)-2-Isopropyl-3-oxosuccinate (R01652). Non-enzymatic.

## Further reactions
- L-Threonine => 2-Oxobutanoate. L-Threonine <=> 2-Oxobutanoate + Ammonia (R00996, EC 4.3.1.19). Catalysed by threonine dehydratase: LACBIDRAFT_313707; L-serine/L-threonine ammonia-lyase: LACBIDRAFT_167586.
- D-erythro-3-Methylmalate => 2-Oxobutanoate. 2-Oxobutanoate + CO2 + NADH + H+ <=> D-erythro-3-Methylmalate + NAD+ (R00994, EC 1.1.1.85). Catalysed by 3-isopropylmalate dehydrogenase: LACBIDRAFT_231016.
- L-Leucine <=> 4-Methyl-2-oxopentanoate. L-Leucine + 2-Oxoglutarate <=> 4-Methyl-2-oxopentanoate + L-Glutamate (R01090, EC 2.6.1.42). Catalysed by branched-chain amino acid aminotransferase: LACBIDRAFT_181461, LACBIDRAFT_303988.

The pathway described above: Valine, leucine and isoleucine biosynthesis - Laccaria bicolor
KEGG pathway lbc00290
Class: Metabolism > Amino acid metabolism

## Modules complete in this genome
- Valine/isoleucine biosynthesis, pyruvate => valine / 2-oxobutanoate => isoleucine (M00019)
- Isoleucine biosynthesis, threonine => 2-oxobutanoate => isoleucine (M00570)
- Leucine biosynthesis, 2-oxoisovalerate => 2-oxoisocaproate (M00432)
